D-serine degradation

Organism: Volvox carteri
Source: VcarteriCyc enzyme list, placed on PMN pathways by enzyme name (computationally predicted pathway/genome database)

Identifier: PWY0-1535
Pathway class: D-Amino Acid Degradation
Part of: D-serine metabolism
Linked pathways: D-serine -> serine racemization
Evidence in the reference record: experimental

Steps:
1. D-serine => 2-aminoprop-2-enoate + H2O (RXN-15581)
   enzyme: D-serine ammonia-lyase (pyruvate-forming), encoded by Vocar.0002s0622
2. 2-aminoprop-2-enoate => 2-iminopropanoate (RXN-15124; spontaneous)
3. 2-iminopropanoate + H2O => pyruvate + ammonium (EC 3.5.99.10; RXN-15127; spontaneous)
   enzyme: 2-iminopropanoate deaminase, encoded by Vocar.0023s0142, Vocar.0002s0651

Genes (3): Vocar.0002s0622, Vocar.0023s0142, Vocar.0002s0651
